Pathway: Arginine and proline metabolism - Xanthomonas hyacinthi
KEGG pathway xhy00330
Organism: Xanthomonas hyacinthi (Prokaryotes > Bacteria > other Gammaproteobacteria > Xanthomonas)
Derived from the reference map by orthology, which does not show that the pathway is active here.
Only part of this genome's gene assignments is listed here.
Class: Metabolism > Amino acid metabolism

[Proline degradation, proline => glutamate (module M00970, complete in this genome)]
1) L-Proline => (S)-1-Pyrroline-5-carboxylate. L-Proline + Quinone <=> (S)-1-Pyrroline-5-carboxylate + Hydroquinone (R01253, EC 1.5.5.2). Catalysed by RHH-type transcriptional regulator, proline utilization regulon repressor / proline dehydrogenase / delta 1-pyrroline-5-carboxylate dehydrogenase: putA (FZ025_07080).
2) (S)-1-Pyrroline-5-carboxylate <=> L-Glutamate 5-semialdehyde. L-Glutamate 5-semialdehyde <=> (S)-1-Pyrroline-5-carboxylate + H2O (R03314). Non-enzymatic.
3) L-Glutamate 5-semialdehyde => L-Glutamate. L-Glutamate 5-semialdehyde + NADP+ + H2O <=> L-Glutamate + NADPH + H+ (R13148, EC 1.2.1.88). Catalysed by RHH-type transcriptional regulator, proline utilization regulon repressor / proline dehydrogenase / delta 1-pyrroline-5-carboxylate dehydrogenase: putA.

[Polyamine biosynthesis, arginine => ornithine => putrescine (module M00134, partly present)]
1) L-Arginine => L-Ornithine. L-Arginine + H2O <=> L-Ornithine + Urea (R00551, EC 3.5.3.1). Catalysed by arginase: rocF (FZ025_09340). Alternatively: L-Arginine + 2 H2O <=> L-Ornithine + CO2 + 2 Ammonia (R13308, EC 3.5.3.27). Catalysed by arginine dihydrolase: FZ025_16770.
2) L-Ornithine => Putrescine. Reaction R00670.

[Polyamine biosynthesis, arginine => agmatine => putrescine => spermidine (module M00133, partly present)]
1) L-Arginine => Agmatine. L-Arginine <=> Agmatine + CO2 (R00566, EC 4.1.1.19). Catalysed by arginine decarboxylase: speA (FZ025_08280).
2) Agmatine => Putrescine. Reaction R01157.
3) New starting compound: S-Adenosyl-L-methionine => S-Adenosylmethioninamine. S-Adenosyl-L-methionine + H+ <=> S-Adenosylmethioninamine + CO2 (R00178, EC 4.1.1.50). Catalysed by S-adenosylmethionine decarboxylase: speD (FZ025_07555).
4) S-Adenosylmethioninamine + Putrescine => Spermidine. Reaction R01920.

[GABA biosynthesis, eukaryotes, putrescine => GABA (module M00135, partly present)]
1) Putrescine => N-Acetylputrescine. Reaction R01156.
2) N-Acetylputrescine => N4-Acetylaminobutanal. N-Acetylputrescine + H2O + Oxygen <=> N4-Acetylaminobutanal + Ammonia + Hydrogen peroxide (R04025, EC 1.4.3.4). Catalysed by monoamine oxidase: FZ025_13065.
3) N4-Acetylaminobutanal => 4-Acetamidobutanoate. N4-Acetylaminobutanal + NAD+ + H2O <=> 4-Acetamidobutanoate + NADH + H+ (R05050, EC 1.2.1.3). Catalysed by aldehyde dehydrogenase (NAD+): FZ025_17480.
4) 4-Acetamidobutanoate => 4-Aminobutanoate. Reaction R01987.

[Further reactions]
  L-Glutamate => L-Glutamyl 5-phosphate. ATP + L-Glutamate <=> ADP + L-Glutamyl 5-phosphate (R00239, EC 2.7.2.11). Catalysed by glutamate 5-kinase: proB (FZ025_17150).
  4-Guanidinobutanal => 4-Guanidinobutanoate. 4-Guanidinobutanal + NAD+ + H2O <=> 4-Guanidinobutanoate + NADH + H+ (R03177, EC 1.2.1.54). Catalysed by 4-guanidinobutyraldehyde dehydrogenase / NAD-dependent aldehyde dehydrogenase: FZ025_01015.
  4-Aminobutyraldehyde => 4-Aminobutanoate. 4-Aminobutyraldehyde + NADP+ + H2O <=> 4-Aminobutanoate + NADPH + H+ (R01986, EC 1.2.1.3). Catalysed by aldehyde dehydrogenase (NAD+): FZ025_17480.
  4-Aminobutyraldehyde => 4-Aminobutanoate. 4-Aminobutyraldehyde + NAD+ + H2O <=> 4-Aminobutanoate + NADH + H+ (R02549, EC 1.2.1.3, 1.2.1.-). Catalysed by aldehyde dehydrogenase (NAD+): FZ025_17480; 4-guanidinobutyraldehyde dehydrogenase / NAD-dependent aldehyde dehydrogenase: FZ025_01015.
  Putrescine => 4-Aminobutyraldehyde. Putrescine + Pyruvate <=> 4-Aminobutyraldehyde + L-Alanine (R08714, EC 2.6.1.113). Catalysed by putrescine---pyruvate transaminase: FZ025_00925.
  Creatinine => N-Methylhydantoin. Creatinine + H2O <=> N-Methylhydantoin + Ammonia (R02922, EC 3.5.4.21). Catalysed by cytosine/creatinine deaminase: FZ025_12010.
  L-Glutamate 5-semialdehyde => L-Glutamate. L-Glutamate 5-semialdehyde + NAD+ + H2O <=> L-Glutamate + NADH + H+ (R00245, EC 1.2.1.88). Catalysed by RHH-type transcriptional regulator, proline utilization regulon repressor / proline dehydrogenase / delta 1-pyrroline-5-carboxylate dehydrogenase: putA.
  (S)-1-Pyrroline-5-carboxylate => L-Glutamate. (S)-1-Pyrroline-5-carboxylate + NAD+ + 2 H2O <=> L-Glutamate + NADH + H+ (R00707, EC 1.2.1.88). Catalysed by RHH-type transcriptional regulator, proline utilization regulon repressor / proline dehydrogenase / delta 1-pyrroline-5-carboxylate dehydrogenase: putA.
  L-4-Hydroxyglutamate semialdehyde => L-erythro-4-Hydroxyglutamate. L-erythro-4-Hydroxyglutamate + NADH + H+ <=> L-4-Hydroxyglutamate semialdehyde + NAD+ + H2O (R05051, EC 1.2.1.88). Catalysed by RHH-type transcriptional regulator, proline utilization regulon repressor / proline dehydrogenase / delta 1-pyrroline-5-carboxylate dehydrogenase: putA.
  L-1-Pyrroline-3-hydroxy-5-carboxylate => L-erythro-4-Hydroxyglutamate. L-1-Pyrroline-3-hydroxy-5-carboxylate + NAD+ + 2 H2O <=> L-erythro-4-Hydroxyglutamate + NADH + H+ (R04444, EC 1.2.1.88). Catalysed by RHH-type transcriptional regulator, proline utilization regulon repressor / proline dehydrogenase / delta 1-pyrroline-5-carboxylate dehydrogenase: putA.
  L-1-Pyrroline-3-hydroxy-5-carboxylate => L-erythro-4-Hydroxyglutamate. L-1-Pyrroline-3-hydroxy-5-carboxylate + NADP+ + 2 H2O <=> L-erythro-4-Hydroxyglutamate + NADPH + H+ (R04445, EC 1.2.1.88). Catalysed by RHH-type transcriptional regulator, proline utilization regulon repressor / proline dehydrogenase / delta 1-pyrroline-5-carboxylate dehydrogenase: putA.
  Peptide => L-Proline. Peptide + H2O <=> L-Proline + Peptide (R00135, EC 3.4.11.5). Catalysed by proline iminopeptidase: pip (FZ025_04880).

[Modules complete in this genome]
  Proline biosynthesis, glutamate => proline (M00015)
  Proline degradation, proline => glutamate (M00970)
